L-methionine biosynthesis via salvage pathway in Oceanicola granulosus HTCC2516

Class: Amino-acid biosynthesis. Proteins placed by automatic annotation (unreviewed entries).

Sub-pathway: L-methionine from S-methyl-5-thio-alpha-D-ribose 1-phosphate
Step 1 of 6: S-methyl-5-thioribose-1-phosphate isomerase (EC 5.3.1.23). Genes: mtnA (OG2516_13024, Q2CH63)
  5-(methylsulfanyl)-alpha-D-ribose 1-phosphate = 5-(methylsulfanyl)-D-ribulose 1-phosphate [RHEA:19989]
Step 1 of 6: S-methyl-5-thioribose-1-phosphate isomerase (EC 5.3.1.23). Genes: mtnA (OG2516_00724, Q2CJ95)
  5-(methylsulfanyl)-alpha-D-ribose 1-phosphate = 5-(methylsulfanyl)-D-ribulose 1-phosphate [RHEA:19989]
  5-deoxy-alpha-D-ribose 1-phosphate = 5-deoxy-D-ribulose 1-phosphate [RHEA:61296]
